XMP biosynthesis via de novo pathway in Strongyloides papillosus

Class: Purine metabolism. Proteins placed by automatic annotation (unreviewed entries).

Sub-pathway: XMP from IMP
Step 1 of 1: IMP dehydrogenase (EC 1.1.1.205). Genes: A0A0N5BCC8, A0A0N5BLC5
  IMP + NAD(+) + H2O = XMP + NADH + H(+) [RHEA:11708]
